Pathway: Glutathione metabolism - Streptomyces halobius
KEGG pathway shau00480
Organism: Streptomyces halobius (Prokaryotes > Bacteria > Actinomycetota > Streptomyces)
The steps and any description are KEGG's general ones. This genome's genes are matched to them by orthology.
Only part of this genome's gene assignments is listed here.
Class: Metabolism > Metabolism of other amino acids

## Reactions
* L-Glutamate => gamma-L-Glutamyl-L-cysteine. ATP + L-Glutamate + L-Cysteine <=> ADP + Orthophosphate + gamma-L-Glutamyl-L-cysteine (R00894, EC 6.3.2.2). Catalysed by glutamate---cysteine ligase: egtA (K9S39_07350).
* Cys-Gly => Glycine + L-Cysteine. Cys-Gly + H2O <=> L-Cysteine + Glycine (R00899, EC 3.4.11.2). Catalysed by aminopeptidase N: pepN (K9S39_29145), pepN (K9S39_29170), pepN (K9S39_33035).
* R-S-Cysteinylglycine => S-Substituted L-cysteine + Glycine. R-S-Cysteinylglycine + H2O <=> S-Substituted L-cysteine + Glycine (R04951, EC 3.4.11.2). Catalysed by aminopeptidase N: pepN.
* NADP+ => NADPH. Isocitrate + NADP+ <=> 2-Oxoglutarate + CO2 + NADPH + H+ (R00267, EC 1.1.1.42). Catalysed by isocitrate dehydrogenase: K9S39_11875, K9S39_18065.
* NADP+ => NADPH. 6-Phospho-D-gluconate + NADP+ <=> D-Ribulose 5-phosphate + CO2 + NADPH + H+ (R01528, EC 1.1.1.44). Catalysed by 6-phosphogluconate dehydrogenase: gnd (K9S39_22670).
* NADP+ => NADPH. beta-D-Glucose 6-phosphate + NADP+ <=> D-Glucono-1,5-lactone 6-phosphate + NADPH + H+ (R02736, EC 1.1.1.363, 1.1.1.49). Catalysed by glucose-6-phosphate 1-dehydrogenase: zwf (K9S39_33375).
* Putrescine => Spermidine. S-Adenosylmethioninamine + Putrescine <=> 5'-Methylthioadenosine + Spermidine (R01920, EC 2.5.1.16). Catalysed by spermidine synthase: K9S39_23875.
* Cadaverine => Aminopropylcadaverine. S-Adenosylmethioninamine + Cadaverine <=> 5'-Methylthioadenosine + Aminopropylcadaverine (R08359, EC 2.5.1.16). Catalysed by spermidine synthase: K9S39_23875.
